L-alanine degradation via transaminase pathway in Papilio machaon

Class: Amino-acid degradation. Proteins placed by automatic annotation (unreviewed entries).

Sub-pathway: pyruvate from L-alanine
Step 1 of 1: alanine transaminase (EC 2.6.1.2). Genes: RR48_03337 (A0A0N1IH94), RR48_03336 (A0A0N1PJH1)
  L-alanine + 2-oxoglutarate = pyruvate + L-glutamate [RHEA:19453]
